Fatty acid synthesis in Mastigocladopsis repens PCC 10914
Subsystem of EMBL GEMs Mastigocladopsis repens PCC 10914, a genome-scale metabolic model of Mastigocladopsis repens PCC 10914. It holds 3 reactions and 2 genes.
The model file names no subsystems; reactions are grouped by the subsystem or pathway that their identifiers have in BiGG, VMH, KEGG or MetaCyc, so a group may be only a fragment of its pathway.

1. B-ketoacyl synthetase (octadecanoate) (KAS13), EC 2.3.1.41
   Acetyl-CoA + 23 H+ + 8 Malonyl-CoA + 16 NADPH → 8 CO2 + 9 CoA + 7 H2O + 16 NADP+ + Octadecanoate (n-C18:0)  (cytosol)
   Genes: WP_017316343.1 and WP_017317770.1

2. B-ketoacyl synthetase (n-C18:1) (KAS17)
   Acetyl-CoA + 22 H+ + 8 Malonyl-CoA + 15 NADPH → 8 CO2 + 9 CoA + 7 H2O + 15 NADP+ + Octadecenoate (n-C18:1)  (cytosol)
   Genes: WP_017316343.1 and WP_017317770.1

3. B-ketoacyl synthetase (n-C16:1) (KAS7)
   Acetyl-CoA + 19 H+ + 7 Malonyl-CoA + 13 NADPH → 7 CO2 + 8 CoA + 6 H2O + Hexadecenoate (n-C16:1) + 13 NADP+  (cytosol)
   Genes: WP_017316343.1 and WP_017317770.1

Genes: WP_017316343.1, WP_017317770.1